One subsystem of 2786956.3 (emmamglass/ProbioticsAndWomensHealth), a genome-scale metabolic model of Phocaeicola faecalis: 4 reactions and 4 genes.
The model file names no subsystems; reactions are grouped by the subsystem or pathway that their identifiers have in BiGG, VMH, KEGG or MetaCyc, so a group may be only a fragment of its pathway.
The model names genes by KEGG entries, such as nod:FOH10_14140. These are probably homologs, not this organism's own genes.

1. Dienelactone Hydrolase, EC 3.1.1.45
   2-Chloro-5-methyl-cis-dienelactone + H2O ⇌ 2-Chloro-5-methylmaleylacetate + H+  (cytosol)
   Genes: nod:FOH10_14140 or lgl:AO203_08880 or thc:TCCBUS3UF1_17280

2. Dienelactone Hydrolase, EC 3.1.1.45
   3-Chloro-2-methylmaleylacetate + H+ → 3-Chloro-2-methyldienelactone + H2O  (cytosol)
   Genes: nod:FOH10_14140 or lgl:AO203_08880 or thc:TCCBUS3UF1_17280

3. Toluene,NADPH:oxogen oxidoreductase (2-hydroxylating), EC 1.14.13.7
   Toluol + NADPH + O2 + H+ → o-Cresol + H2O + NADP  (cytosol)
   Genes: aber:BSR55_16110

4. o-Cresol,NADPH:oxogen oxidoreductase (2-hydroxylating), EC 1.14.13.7
   NADPH + O2 + H+ + o-Cresol → 3-Methylcatechol + H2O + NADP  (cytosol)
   Genes: aber:BSR55_16110

Genes: nod:FOH10_14140, lgl:AO203_08880, thc:TCCBUS3UF1_17280, aber:BSR55_16110

Subsystem: Toluene degradation